Organism: Acanthaster planci. Proteins placed by automatic annotation (unreviewed entries).

Other members. Genes: LOC110981733 (A0A8B7YPP0)

Pathway: tetrahydrobiopterin biosynthesis (cofactor biosynthesis) in Acanthaster planci.
